Protein translocation > mitochondrion > outer mitochondrion membrane TOM translocation system > receptor component Tom22
Spirodela polyrhiza, MapMan bin assignment (MapMan store resource 545)

Identifier: 23.2.1.2
Parent bin: Protein translocation > mitochondrion > outer mitochondrion membrane TOM translocation system

Genes assigned to this bin (2):
- spipo11g0061600
- spipo1g0010000
